Organism: Sorghum bicolor
Source: MapMan bin assignment (PLAZA 5.0)

Genes assigned to this bin (1):
- LOC8063926 (pentatricopeptide repeat-containing protein At3g22150, chloroplastic)

MapMan bin: RNA processing > organelle machinery > RNA modification > C-to-U RNA editing > PPR-type RNA editing factor activities > RNA editing factor (AEF1)
Identifier: 16.11.3.3.4.43
Parent bin: RNA processing > organelle machinery > RNA modification > C-to-U RNA editing > PPR-type RNA editing factor activities
